GDP-alpha-D-mannose biosynthesis in Ciconia maguari

Class: Nucleotide-sugar biosynthesis. Proteins placed by automatic annotation (unreviewed entries).

Sub-pathway: alpha-D-mannose 1-phosphate from D-fructose 6-phosphate
Step 1 of 2: mannose-6-phosphate isomerase (EC 5.3.1.8). Genes: Mpi (CICMAG_R01488, A0A7L0BD56)
  D-mannose 6-phosphate = D-fructose 6-phosphate [RHEA:12356]
Step 2 of 2: phosphomannomutase (EC 5.4.2.8). Genes: Pmm2 (CICMAG_R02483, A0A7L0AX55), Pmm1 (CICMAG_R05928, A0A7L0B5A8)
  alpha-D-mannose 1-phosphate = D-mannose 6-phosphate [RHEA:11140]
